Organism: Actinidia chinensis
Source: MapMan bin assignment (PLAZA 5.0)

Component (1):
Actinidia03526

Endonuclease component (2):
Actinidia34112, Actinidia32860

MapMan bin: Cell cycle organisation > mitosis and meiosis > meiotic recombination > meiotic crossover > class I interference-sensitive crossover pathway > SHOC1-PTD heterodimer
Identifier: 13.3.5.5.1.4
Parent bin: Cell cycle organisation > mitosis and meiosis > meiotic recombination > meiotic crossover > class I interference-sensitive crossover pathway
Child terms with annotated genes: Cell cycle organisation > mitosis and meiosis > meiotic recombination > meiotic crossover > class I interference-sensitive crossover pathway > SHOC1-PTD heterodimer > component PTD (1); Cell cycle organisation > mitosis and meiosis > meiotic recombination > meiotic crossover > class I interference-sensitive crossover pathway > SHOC1-PTD heterodimer > endonuclease component SHOC1/ZIP2 (2)
